Path2Models BMID000000140616: Glutathione metabolism
Organism: Sulfobacillus acidophilus (strain ATCC 700253 / DSM 10332 / NAL)
13 reactions and 14 genes.
The model assigns no subsystems; reactions are grouped by the KEGG pathway of their KEGG reaction, so a group may be only a fragment of its pathway. Arrows are two-way because the pipeline did not curate directions.

1. 6-phospho-D-gluconate:NADP+ 2-oxidoreductase (decarboxylating) (MNXR2793_i), EC 1.1.1.-, 1.1.1.44
   CO(2) + D-ribulose 5-phosphate(2-) + NADPH <-> 6-phosphonatooxy-D-gluconate + NADP(+)  (intracellular)
   Genes: Sulac_2598 or MetaCyc_GHYT_2645_MONOMER

2. D-glucose-6-phosphate:NADP+ 1-oxidoreductase (MNXR2456_i), EC 1.1.1.49
   H(+) + 6-O-phosphono-D-glucono-1,5-lactone + NADPH <-> NADP(+) + beta-D-glucose 6-phosphate(2-)  (intracellular)
   Genes: Sulac_2599 or MetaCyc_GHYT_2646_MONOMER

3. Isocitrate:NADP+ oxidoreductase (decarboxylating) (MNXR31729_i), EC 1.1.1.42
   CO(2) + 2-oxoglutarate + NADPH <-> NADP(+) + isocitrate(3-)  (intracellular)
   Genes: Sulac_1332

4. S-adenosylmethioninamine:spermidine 3-aminopropyltransferase (MNXR4895_i), EC 2.5.1.16, 2.5.1.22
   H(+) + 5'-S-methyl-5'-thioadenosine + spermine(4+) <-> spermidine(3+) + S-adenosylmethioninaminium  (intracellular)
   Genes: Sulac_1936 or Sulac_3468

5. S-adenosylmethioninamine:putrescine 3-aminopropyltransferase (MNXR4892_i), EC 2.5.1.16
   H(+) + spermidine(3+) + 5'-S-methyl-5'-thioadenosine <-> putrescine + S-adenosylmethioninaminium  (intracellular)
   Genes: Sulac_1936 or Sulac_3468 or MetaCyc_GHYT_1984_MONOMER or MetaCyc_GHYT_3526_MONOMER

6. S-adenosylmethioninamine:cadaverine 3-aminopropyltransferase (MNXR60752_i), EC 2.5.1.16
   H(+) + 5'-S-methyl-5'-thioadenosine + aminopropylcadaverine <-> S-adenosylmethioninaminium + cadaverine  (intracellular)
   Genes: Sulac_1936 or Sulac_3468

7. (5-Glutamyl)-peptide:amino-acid 5-glutamyltransferase (MNXR48635_i), EC 2.3.2.2
   H2O + R-S-Glutathione <-> H(+) + R-S-Cysteinylglycine + L-glutamate  (intracellular)
   Genes: Sulac_3485

8. R04951 (MNXR15854_i), EC 3.4.11.1, 3.4.11.2, 3.4.11.23, 3.4.13.-
   H2O + R-S-Cysteinylglycine <-> S-alkyl-L-cysteine + glycine  (intracellular)
   Genes: Sulac_1851

9. L-cysteinylglycine dipeptidase (MNXR718_i), EC 3.4.11.1, 3.4.11.2, 3.4.11.23, 3.4.13.-, 3.4.13.18, 3.4.13.3
   H2O + L-cysteinylglycine <-> glycine + L-cysteine zwitterion  (intracellular)
   Genes: Sulac_1851 or MetaCyc_GHYT_1899_MONOMER

10. glutathione gamma-glutamylaminopeptidase (MNXR31648_i), EC 2.3.2.2, 3.4.11.4, 3.4.19.13
   H2O + glutathione <-> L-cysteinylglycine + L-glutamate  (intracellular)
   Genes: Sulac_3485

11. glutathione:L-amino-acid 5-glutamyltransferase (MNXR54737_i), EC 2.3.2.2
   H(+) + an L-amino acid + glutathione <-> 5-L-glutamyl amino acid + L-cysteinylglycine  (intracellular)
   Genes: Sulac_3485 or MetaCyc_GHYT_3544_MONOMER

12. (5-L-Glutamyl)-L-amino-acid 5-glutamyltransferase (cyclizing) (MNXR54280_i), EC 2.3.2.4
   H(+) + an L-amino acid + 5-oxo-L-prolinate <-> 5-L-glutamyl amino acid  (intracellular)

13. 5-oxo-L-proline amidohydrolase (ATP-hydrolysing) (MNXR33124_i), EC 3.5.2.9
   2 H2O + ATP + 5-oxo-L-prolinate <-> H(+) + ADP + L-glutamate + phosphate  (intracellular)
   Genes: MetaCyc_GHYT_440_MONOMER

Genes: Sulac_2598, MetaCyc_GHYT_2645_MONOMER, Sulac_2599, MetaCyc_GHYT_2646_MONOMER, Sulac_1936, Sulac_3468, MetaCyc_GHYT_1984_MONOMER, MetaCyc_GHYT_3526_MONOMER, Sulac_3485, Sulac_1332, MetaCyc_GHYT_3544_MONOMER, Sulac_1851, MetaCyc_GHYT_1899_MONOMER, MetaCyc_GHYT_440_MONOMER